Organism: Dichanthelium oligosanthes
Source: PlantRegMap
Method: promoter motif matches that lie in conserved elements or pass the FunTFBS conservation filter

Targets with a functional binding site (FunTFBS) (24):
Do019758.1, Do022660.1, Do026231.1, Do012199.1, Do004097.1, Do005949.1, Do014598.1, Do026006.1, Do005652.1, Do021073.1, Do009574.1, Do014595.1, Do012430.1, Do014433.1, Do006395.1, Do008940.1, Do014788.1, Do010397.1, Do010804.1, Do021724.1, Do004508.1, Do000351.1, Do003290.1, Do016314.1

Targets with a motif in a conserved element (54):
Do002614.1 Do009178.1 Do016846.1 Do020750.1 Do004275.1 Do016958.1 Do006905.1 Do006849.1 Do018964.1 Do014535.1 Do022778.1 Do014957.1 Do022460.1 Do024763.1 Do003486.1 Do022809.1 Do014749.1 Do019922.1 Do002561.1 Do008062.1 Do013693.1 Do016671.1 Do011248.1 Do004134.1 Do000019.1
Do005726.1 Do014165.1 Do010476.1 Do014194.1 Do023633.1 Do006290.1 Do005415.1 Do016045.1 Do015849.1 Do000241.1 Do003571.1 Do005795.1 Do010236.1 Do007100.1 Do026468.1 Do006679.1 Do009347.1 Do020228.1 Do016458.1 Do025314.1 Do022403.1 Do018829.1 Do027656.1 Do017487.1 Do008536.1
Do000479.1 Do007601.1 Do020929.1 Do014618.1

Regulon: Do006727.1 targets
